L-tryptophan biosynthesis in Roseicyclus elongatus DSM 19469

Class: Amino-acid biosynthesis. Proteins placed by automatic annotation (unreviewed entries).

Sub-pathway: L-tryptophan from chorismate
Step 1 of 5: anthranilate synthase (EC 4.1.3.27). Genes: trpE (roselon_03141, W8SSE3)
  chorismate + L-glutamine = anthranilate + pyruvate + L-glutamate + H(+) [RHEA:21732]
Step 2 of 5: anthranilate phosphoribosyltransferase (EC 2.4.2.18). Genes: trpD (roselon_03143, W8S5C6)
  N-(5-phospho-beta-D-ribosyl)anthranilate + diphosphate = 5-phospho-alpha-D-ribose 1-diphosphate + anthranilate [RHEA:11768]
Step 3 of 5: phosphoribosylanthranilate isomerase (EC 5.3.1.24). Genes: trpF (roselon_00460, W8RP58)
  N-(5-phospho-beta-D-ribosyl)anthranilate = 1-(2-carboxyphenylamino)-1-deoxy-D-ribulose 5-phosphate [RHEA:21540]
Step 4 of 5: indole-3-glycerol-phosphate synthase (EC 4.1.1.48). Genes: trpC (roselon_03144, W8RVW9)
  1-(2-carboxyphenylamino)-1-deoxy-D-ribulose 5-phosphate + H(+) = (1S,2R)-1-C-(indol-3-yl)glycerol 3-phosphate + CO2 + H2O [RHEA:23476]
Step 5 of 5: tryptophan synthase (EC 4.2.1.20). Genes: trpA (roselon_00450, W8RP19), trpB (roselon_00458, W8RYK4)
  (1S,2R)-1-C-(indol-3-yl)glycerol 3-phosphate + L-serine = D-glyceraldehyde 3-phosphate + L-tryptophan + H2O [RHEA:10532]
